Pathway: Cytoskeleton in muscle cells - Vanessa cardui (painted lady)
KEGG pathway vcd04820
Organism: Vanessa cardui (painted lady) (Eukaryotes > Animals > Insects > Lepidoptera)
Projected from a reference pathway through KEGG orthologs, so not all of it need apply to this organism.
Class: Cellular Processes > Cell motility

## Genes
* 124537701: collagen alpha-1(I) chain-like [K19721]
* Tsp (124537379): cartilage oligomeric matrix protein isoform X1 [K04659]
* 124534591: fibrillin-1-like [K23342]
* Col4a1 (124531239): collagen alpha-1(IV) chain [K06237]
* vkg (124531240): collagen alpha-1(IV) chain-like [K06237]
* Ldlr (124531723): nidogen-like [K06826]
* Sdc (124531320): syndecan isoform X1 [K16336]
* 124532736: agrin-like isoform X1 [K06254]
* wb (124530910): laminin subunit alpha-1 [K05637]
* LOC124532147 (124532147): integrin alpha-V-like [K06483]
* LOC124533843 (124533843): integrin alpha-8-like [K06483]
* mew (124534039): integrin alpha-PS1 [K06583]
* LOC124533875 (124533875): integrin alpha-8-like [K06487]
* mys (124533421): integrin beta-PS isoform X1 [K05719]
* rhea (124540905): talin-1 isoform X1 [K06271]
* Vinc (124540436): vinculin [K05700]
* 124529615: actin-5C [K05692]
* 124529616: actin, cytoplasmic A3a [K05692]
* Dg (124537662): dystroglycan 1 isoform X1 [K06265]
* LOC124539782 (124539782): uncharacterized protein LOC124539782 [K27061]
* Scgbeta (124541726): uncharacterized protein LOC124541726 [K12566]
* 124544521: delta-sarcoglycan-like [K12563]
* 124544478: delta-sarcoglycan-like [K12563]
* Syn1 (124531869): beta-1-syntrophin [K24064]
* Atpalpha (124538592): sodium/potassium-transporting ATPase subunit alpha isoform X1 [K01539; EC 7.2.2.13]
* 124531431: sodium/potassium-transporting ATPase subunit alpha-like [K01539; EC 7.2.2.13]
* 124536279: sodium/potassium-transporting ATPase subunit alpha-like [K01539; EC 7.2.2.13]
* 124531129: sodium/potassium-transporting ATPase subunit beta-2-like [K01540]
* 124531130: sodium/potassium-transporting ATPase subunit beta-1-like [K01540]
* 124531186: sodium/potassium-transporting ATPase subunit beta-2-like [K01540]
* 124531253: sodium/potassium-transporting ATPase subunit beta-2-like [K01540]
* nrv3 (124531353): sodium/potassium-transporting ATPase subunit beta-2-like [K01540]
* 124531442: sodium/potassium-transporting ATPase subunit beta-2-like [K01540]
* 124535388: sodium/potassium-transporting ATPase subunit beta-1-like [K01540]
* alpha-Spec (124537874): spectrin alpha chain isoform X1 [K06114]
* beta-Spec (124535788): spectrin beta chain isoform X1 [K06115]
* kst (124541405): spectrin beta chain, non-erythrocytic 5 isoform X1 [K06115]
* LOC124544306 (124544306): muscle LIM protein Mlp84B isoform X1 [K09377]
* Mhc (124534386): myosin heavy chain, muscle isoform X1 [K17751]
* zip (124529572): myosin heavy chain, non-muscle isoform X1 [K10352]
* TpnT (124544111): troponin T, skeletal muscle isoform X1 [K12046]
* Tm1 (124534862): tropomyosin-1, isoforms 33/34 isoform X1 [K10373]
* Tm2 (124534706): tropomyosin-1 [K10373]
* Kettin (124543309): titin [K12567; EC 2.7.11.1]
* cpa (124537353): F-actin-capping protein subunit alpha [K10364]
* cpb (124536917): F-actin-capping protein subunit beta [K10365]
* tmod (124532542): tropomodulin-1 isoform X1 [K10370]
* Frl (124534020): formin-like protein isoform X1 [K23957]
* form3 (124538711): inverted formin-2 [K23958]
* DAAM (124535555): disheveled-associated activator of morphogenesis 1 isoform X1 [K04512]
* dia (124541916): protein diaphanous isoform X1 [K05741]
* 124542866: enolase-like [K01689; EC 4.2.1.11]
* Eno (124533993): enolase [K01689; EC 4.2.1.11]
* 124540455: ankyrin-2-like isoform X1 [K09255]
* 124540582: ankyrin-3-like isoform X1 [K09255]
* 124538266: AMP deaminase 2 isoform X1 [K01490; EC 3.5.4.6]
* Tmem43 (124541554): transmembrane protein 43 homolog [K27488]
* LBR (124543789): delta(14)-sterol reductase TM7SF2 [K19532; EC 1.3.1.70]
* 124544257: lamin-C-like [K07611]
